# Nutrient uptake > sulfur assimilation > sulfite detoxification > sulfite oxidase

Organism: Medicago truncatula
Source: MapMan bin assignment (PLAZA 5.0)

Genes assigned to this bin (2):
- Medtr7g033410
- Medtr6g023975

Identifier: 25.2.2.1
Parent bin: Nutrient uptake > sulfur assimilation > sulfite detoxification
